Vesicle trafficking > endocytic trafficking > ESCRT-mediated sorting > ESCRT-regulatory factor (ISTL)
Digitaria exilis, MapMan bin assignment (PLAZA 5.0)

Identifier: 22.4.1.5
Parent bin: Vesicle trafficking > endocytic trafficking > ESCRT-mediated sorting

Genes assigned to this bin (35):
Dexi6B01G0005280, Dexi2B01G0023600, Dexi9A01G0040880, Dexi1A01G0012220, DexiUA01G0009890, Dexi1A01G0011420, Dexi9B01G0039960, Dexi4A01G0021630, Dexi5B01G0024920, Dexi1A01G0012210, Dexi8B01G0004470, Dexi5B01G0024010, Dexi9A01G0008400, Dexi9A01G0040850, Dexi9B01G0007970, Dexi1A01G0011410, Dexi9A01G0040870, Dexi9A01G0023750, Dexi1B01G0010810, Dexi4B01G0020870, Dexi2A01G0024910, Dexi9A01G0040860, Dexi9B01G0039970, Dexi5A01G0023440, Dexi9B01G0039980,
Dexi1A01G0004710, Dexi9B01G0007960, Dexi1B01G0011790, Dexi9A01G0011590, Dexi6A01G0005650, Dexi1B01G0004640, Dexi9B01G0016720, Dexi8A01G0005380, Dexi1B01G0010800, Dexi5A01G0024690
